One subsystem of 16bestgem Undaria pinnatifida, a genome-scale metabolic model of Undaria pinnatifida: 3 reactions and 16 genes.

- β-D-fructofuranose 1-phosphate <-> glycerone phosphate + D-glyceraldehyde in the cytosol. D-Fructose 1-phosphate D-glyceraldehyde-3-phosphate-lyase, encoded by (UNPIN0026CG0150) or (UNPIN0059CG0310) or (UNPIN1258CG0050 and UNPIN1492CG0040 and UNPIN1159CG0030) or (UNPIN0001CG1430) or (UNPIN0384CG0130) or (UNPIN0294CG0050) or (UNPIN0211CG0270) or (UNPIN0279CG0180) or (UNPIN2315CG0030) or (UNPIN0348CG0010) or (UNPIN1976CG0010).
- D-glyceraldehyde 3-phosphate <-> glycerone phosphate in the cytosol. D-Glyceraldehyde-3-phosphate ketol-isomerase, encoded by (UNPIN0121CG0030) or (UNPIN0174CG0090).
- D-glyceraldehyde + ATP -> H+ + D-glyceraldehyde 3-phosphate + ADP in the cytosol. ATP:D-glyceraldehyde 3-phosphotransferase, encoded by UNPIN0836CG0020.

Subsystem: sucrose degradation V (sucrose alpha-glucosidase)